Regulon: WRKY38 targets
Species: Arabidopsis thaliana
Database: PlantRegMap
Transcription factor gene: AT5G22570

Targets from ChIP-seq or literature (1):
PR1
